A KEGG organism pathway
Organism: Camelus ferus (Wild Bactrian camel) (Eukaryotes > Animals > Mammals > Artiodactyla)
The steps and any description are KEGG's general ones. This genome's genes are matched to them by orthology.

Interactions and regulation (reference wiring, genes placed by orthology):
  Key: -> activation, -| inhibition, => induced expression, =| repressed expression, --- binding, -+- dissociation, ..> indirect effect, -/- lost interaction, ... state change.
  EGFR -> GRB2
  SOS1/SOS2 --- GRB2
  KRAS --- GRB2
  KRAS -> BRAF
  BRAF phosphorylates MAP2K1
  MAP2K1 phosphorylates MAPK1/MAPK3
  MAPK1/MAPK3 phosphorylates ETS1
  MAPK1/MAPK3 -| ETV6/ETV7

Genes:
  SPIRE2 (102511743): spire [K02098]
  SPIRE1 (102524107): spire [K02098]
  PIWIL2 (102516353): aubergine [K02156]
  PIWIL4 (102519652): aubergine [K02156]
  PIWIL1 (102521903): aubergine [K02156]
  102510773: formin 2 [K02184]
  NOTCH1 (102515615): LOW QUALITY PROTEIN: neurogenic locus notch homolog protein 1 [K02599]
  CPEB3 (102505717): cytoplasmic polyadenylation element-binding protein 3 isoform X1 [K02602]
  CPEB4 (102506738): cytoplasmic polyadenylation element-binding protein 4 isoform X1 [K02602]
  CPEB2 (102506890): cytoplasmic polyadenylation element-binding protein 2 isoform X1 [K02602]
  CPEB1 (102517252): cytoplasmic polyadenylation element-binding protein 1 isoform X1 [K02602]
  ETS1 (102520999): protein C-ets-1 isoform X5 [K02678]
  SOS1 (102507247): son of sevenless homolog 1 isoform X1 [K03099]
  SOS2 (102517014): son of sevenless homolog 2 [K03099]
  ETV6 (102510337): ETS translocation variant 6/7 [K03211]
  ETV7 (102512520): ETS translocation variant 6/7 [K03211]
  EGFR (102504272): LOW QUALITY PROTEIN: epidermal growth factor receptor [K04361; EC 2.7.10.1]
  GRB2 (102515306): growth factor receptor-bound protein 2 [K04364]
  BRAF (102524100): serine/threonine-protein kinase B-raf [K04365; EC 2.7.11.1]
  MAP2K1 (102515937): dual specificity mitogen-activated protein kinase kinase 1 [K04368; EC 2.7.12.2]
  MAPK1 (102517586): mitogen-activated protein kinase 1 [K04371; EC 2.7.11.24]
  MAPK3 (102521659): mitogen-activated protein kinase 3 [K04371; EC 2.7.11.24]
  KRAS (102516372): GTPase KRas isoform X1 [K07827]
  NOTCH2 (102517418): LOW QUALITY PROTEIN: neurogenic locus notch homolog protein 2 [K20994]
  NOTCH3 (102522765): neurogenic locus notch homolog protein 3 [K20995]
  NOTCH4 (102507311): neurogenic locus notch homolog protein 4 isoform X1 [K20996]

This pathway is Dorso-ventral axis formation - Camelus ferus (Wild Bactrian camel).
KEGG pathway cfr04320
Class: Organismal Systems > Development and regeneration
